Pathway: Fatty acid biosynthesis - Natrinema halophilum
KEGG pathway haly00061
Organism: Natrinema halophilum (Prokaryotes > Archaea > Methanobacteriota > Natrinema)
The steps and any description are KEGG's general ones. This genome's genes are matched to them by orthology.
Class: Metabolism > Lipid metabolism

Reactions:
- Acetoacetyl-[acp] <=> (3R)-3-Hydroxybutanoyl-[acyl-carrier protein]. (3R)-3-Hydroxybutanoyl-[acyl-carrier protein] + NADP+ <=> Acetoacetyl-[acp] + NADPH + H+ (R04533, EC 1.1.1.100). Catalysed by 3-oxoacyl-[acyl-carrier protein] reductase: HYG82_07135, HYG82_09185, HYG82_11705.
- 3-Oxohexanoyl-[acp] <=> (3R)-3-Hydroxyhexanoyl-[acyl-carrier protein]. (3R)-3-Hydroxyhexanoyl-[acyl-carrier protein] + NADP+ <=> 3-Oxohexanoyl-[acp] + NADPH + H+ (R04953, EC 1.1.1.100). Catalysed by 3-oxoacyl-[acyl-carrier protein] reductase: HYG82_07135, HYG82_09185, HYG82_11705.
- 3-Oxooctanoyl-[acp] <=> (3R)-3-Hydroxyoctanoyl-[acyl-carrier protein]. (3R)-3-Hydroxyoctanoyl-[acyl-carrier protein] + NADP+ <=> 3-Oxooctanoyl-[acp] + NADPH + H+ (R04536, EC 1.1.1.100). Catalysed by 3-oxoacyl-[acyl-carrier protein] reductase: HYG82_07135, HYG82_09185, HYG82_11705.
- 3-Oxodecanoyl-[acp] <=> (3R)-3-Hydroxydecanoyl-[acyl-carrier protein]. (3R)-3-Hydroxydecanoyl-[acyl-carrier protein] + NADP+ <=> 3-Oxodecanoyl-[acp] + NADPH (R04534, EC 1.1.1.100). Catalysed by 3-oxoacyl-[acyl-carrier protein] reductase: HYG82_07135, HYG82_09185, HYG82_11705.
- 3-Oxododecanoyl-[acp] <=> (3R)-3-Hydroxydodecanoyl-[acyl-carrier protein]. (3R)-3-Hydroxydodecanoyl-[acyl-carrier protein] + NADP+ <=> 3-Oxododecanoyl-[acp] + NADPH + H+ (R04964, EC 1.1.1.100). Catalysed by 3-oxoacyl-[acyl-carrier protein] reductase: HYG82_07135, HYG82_09185, HYG82_11705.
- 3-Oxotetradecanoyl-[acp] <=> (3R)-3-Hydroxytetradecanoyl-[acyl-carrier protein]. (3R)-3-Hydroxytetradecanoyl-[acyl-carrier protein] + NADP+ <=> 3-Oxotetradecanoyl-[acp] + NADPH + H+ (R04566, EC 1.1.1.100). Catalysed by 3-oxoacyl-[acyl-carrier protein] reductase: HYG82_07135, HYG82_09185, HYG82_11705.
- 3-Oxohexadecanoyl-[acp] <=> (3R)-3-Hydroxypalmitoyl-[acyl-carrier protein]. (3R)-3-Hydroxypalmitoyl-[acyl-carrier protein] + NADP+ <=> 3-Oxohexadecanoyl-[acp] + NADPH + H+ (R04543, EC 1.1.1.100). Catalysed by 3-oxoacyl-[acyl-carrier protein] reductase: HYG82_07135, HYG82_09185, HYG82_11705.
- Acetyl-CoA <=> Malonyl-CoA. ATP + Acetyl-CoA + HCO3- <=> ADP + Orthophosphate + Malonyl-CoA (R00742, EC 6.4.1.2). Catalysed by acetyl-CoA/propionyl-CoA/long-chain acyl-CoA carboxylase, biotin carboxylase, biotin carboxyl carrier protein: HYG82_01560.
- Hexadecanoic acid => Palmitoyl-CoA. ATP + Hexadecanoic acid + CoA <=> AMP + Palmitoyl-CoA + Diphosphate (R01280, EC 6.2.1.3). Catalysed by long-chain-fatty-acid---CoA ligase: HYG82_04245, HYG82_15375, HYG82_15495, HYG82_15515, HYG82_15640, HYG82_15780, HYG82_17425, HYG82_20480.
- 3-Oxoacyl-[acyl-carrier protein] <=> (3R)-3-Hydroxyacyl-[acyl-carrier protein]. (3R)-3-Hydroxyacyl-[acyl-carrier protein] + NADP+ <=> 3-Oxoacyl-[acyl-carrier protein] + NADPH + H+ (R02767, EC 1.1.1.100). Catalysed by 3-oxoacyl-[acyl-carrier protein] reductase: HYG82_07135, HYG82_09185, HYG82_11705.
- 3-Oxostearoyl-[acp] <=> (3R)-3-Hydroxyoctadecanoyl-[acyl-carrier protein]. 3-Oxostearoyl-[acp] + NADPH + H+ <=> (3R)-3-Hydroxyoctadecanoyl-[acyl-carrier protein] + NADP+ (R07763, EC 1.1.1.100). Catalysed by 3-oxoacyl-[acyl-carrier protein] reductase: HYG82_07135, HYG82_09185, HYG82_11705.
- Long-chain fatty acid => Long-chain acyl-CoA. ATP + Long-chain fatty acid + CoA <=> AMP + Diphosphate + Long-chain acyl-CoA (R00390, EC 6.2.1.3). Catalysed by long-chain-fatty-acid---CoA ligase: HYG82_04245, HYG82_15375, HYG82_15495, HYG82_15515, HYG82_15640, HYG82_15780, HYG82_17425, HYG82_20480.

Modules complete in this genome:
- beta-Oxidation, acyl-CoA synthesis (M00086)
